EMBL GEMs Rhodovulum sulfidophilum DSM 1374: Cysteine Metabolism
Organism: Rhodovulum sulfidophilum DSM 1374
12 reactions and 16 genes.
The model file names no subsystems; reactions are grouped by the subsystem or pathway that their identifiers have in BiGG, VMH, KEGG or MetaCyc, so a group may be only a fragment of its pathway.

1. Alanyl aminopeptidase (cys-gly) (AMPTASECG), EC 3.4.13.18
   Cys-Gly + H2O → L-Cysteine + Glycine  (cytosol)
   Genes: A6W98_RS02840 [WP_042457640_1] or A6W98_RS09380 [WP_042460714_1] or pepN [WP_042462881_1]

2. Cysteine synthase  Thiosulfate (AHSERL4), EC 2.5.1.47, 2.5.1.49, 4.2.99.8
   O-Acetyl-L-serine + Reduced thioredoxin + Thiosulfate ⇌ Acetate + L-Cysteine + H+ + Sulfite + Oxidized thioredoxin  (cytosol)
   Genes: cysK [WP_042464813_1]

3. Cysteine Desulfhydrase (CYSDS), EC 4.4.1.8
   L-Cysteine + H2O → Hydrogen sulfide + Ammonium + Pyruvate  (cytosol)
   Genes: A6W98_RS11070 [WP_042461475_1]

4. Cysteine synthase (CYSS), EC 2.5.1.65
   O-Acetyl-L-serine + Hydrogen sulfide → Acetate + L-Cysteine + H+  (cytosol)
   Genes: A6W98_RS06085 [WP_042459160_1] or A6W98_RS10120 [WP_042461077_1] or cysK [WP_042464813_1]

5. Cysteine synthase (CYSS_2), EC 2.5.1.47, 2.5.1.65
   O-Acetyl-L-serine + Hydrogen sulfide → Acetate + L-Cysteine  (cytosol)
   Genes: cysK [WP_042464813_1]

6. Sulfate adenyltransferase (SADT2), EC 2.7.7.4
   ATP + GTP + H2O + Sulfate → Adenosine 5'-phosphosulfate + GDP + Phosphate + Diphosphate  (cytosol)
   Genes: tuf [WP_042456853_1]

7. Adenylyl-sulfate kinase (ADSK), EC 2.7.1.25
   Adenosine 5'-phosphosulfate + ATP → ADP + H+ + 3'-Phosphoadenylyl sulfate  (cytosol)

8. Phosphoadenylyl-sulfate reductase (thioredoxin) (PAPSR), EC 1.8.4.8
   3'-Phosphoadenylyl sulfate + Reduced thioredoxin → 2 H+ + Adenosine 3',5'-bisphosphate + Sulfite + Oxidized thioredoxin  (cytosol)
   Genes: trxA [WP_042457962_1] or trxA [WP_042458359_1] or A6W98_RS10930 [WP_042461401_1] or WP_042464667.1

9. 3',5'-bisphosphate nucleotidase (BPNT), EC 3.1.3.7
   H2O + Adenosine 3',5'-bisphosphate → AMP + Phosphate  (cytosol)
   Genes: cysQ [WP_042457808_1]

10. Phosphoadenylyl-sulfate reductase (glutaredoxin) (PAPSR2), EC 1.8.4.8
   Glutaredoxin (reduced) + 3'-Phosphoadenylyl sulfate → Glutaredoxin (oxidized) + 2 H+ + Adenosine 3',5'-bisphosphate + Sulfite  (cytosol)
   Genes: grxC [WP_042457855_1] or grxD [WP_042461344_1]

11. Serine O-acetyltransferase (SERAT), EC 2.3.1.30
   Acetyl-CoA + L-Serine ⇌ O-Acetyl-L-serine + CoA  (cytosol)
   Genes: cysE [WP_042460626_1]

12. O-acetyl-L-serine sulfhydrylase (SLCYSS), EC 2.5.1.47
   O-Acetyl-L-serine + Thiosulfate → Acetate + S-Sulfo-L-cysteine  (cytosol)
   Genes: A6W98_RS01585 [WP_042457028_1] or cysK [WP_042464813_1]